Urea cycle in Polycladomyces abyssicola

Class: Nitrogen metabolism. Proteins placed by automatic annotation (unreviewed entries).

Sub-pathway: L-ornithine and urea from L-arginine
Step 1 of 1: arginase (EC 3.5.3.1). Genes: rocF (JIR001_02220, A0A8D5UDP2)
  L-arginine + H2O = urea + L-ornithine [RHEA:20569]
